Biotin biosynthesis in Qipengyuania soli

Class: Cofactor biosynthesis. Proteins placed by automatic annotation (unreviewed entries).

Sub-pathway: biotin from 7,8-diaminononanoate
Step 2 of 2: biotin synthase (EC 2.8.1.6). Genes: bioB (IRL76_04290, A0A7S8F633)
  (4R,5S)-dethiobiotin + (sulfur carrier)-SH + 2 reduced [2Fe-2S]-[ferredoxin] + 2 S-adenosyl-L-methionine = (sulfur carrier)-H + biotin + 2 5'-deoxyadenosine + 2 L-methionine + 2 oxidized [2Fe-2S]-[ferredoxin] [RHEA:22060]
